Starch and sucrose metabolism in Rufibacter roseus CCM 8621
Subsystem of EMBL GEMs Rufibacter roseus CCM 8621, a genome-scale metabolic model of Rufibacter roseus CCM 8621. It holds 4 reactions and 4 genes.
The model file names no subsystems; reactions are grouped by the subsystem or pathway that their identifiers have in BiGG, VMH, KEGG or MetaCyc, so a group may be only a fragment of its pathway.

1. Beta-glucosidase, EC 3.2.1.74
   H2O + Cellobiose => 2 D-Glucose  (cytosol)
   Genes: WP_066616655.1

2. Alpha glucosidase, EC 3.2.1.20
   H2O + Maltose => 2 D-Glucose  (cytosol)
   Genes: WP_066621926.1

3. Maltose phosphorylase, EC 2.4.1.8
   Maltose + Phosphate => D-Glucose + Beta D Glucose 1 phosphate  (cytosol)
   Genes: WP_066615978.1

4. Alpha,alpha-trehalase, EC 3.2.1.28
   H2O + Trehalose => 2 D-Glucose  (extracellular space)
   Genes: WP_074988448.1